Glyoxylate and dicarboxylate metabolism - Thermococcus siculi
KEGG pathway tsl00630
Organism: Thermococcus siculi (Prokaryotes > Archaea > Methanobacteriota > Thermococcus)
Derived from the reference map by orthology, which does not show that the pathway is active here.
Class: Metabolism > Carbohydrate metabolism

Propanoyl-CoA metabolism, propanoyl-CoA => succinyl-CoA (module M00741, partly present):
Step 1: Propanoyl-CoA => (S)-Methylmalonyl-CoA. Reaction R01859. No gene is listed for this step.
Step 2: (S)-Methylmalonyl-CoA => (R)-Methylmalonyl-CoA. (R)-Methylmalonyl-CoA <=> (S)-Methylmalonyl-CoA (R02765, EC 5.1.99.1). Catalysed by methylmalonyl-CoA/ethylmalonyl-CoA epimerase: A3L11_10010.
Step 3: (R)-Methylmalonyl-CoA <=> Succinyl-CoA (R00833, EC 5.4.99.2). Catalysed by methylmalonyl-CoA mutase, N-terminal domain: A3L11_10550; methylmalonyl-CoA mutase, C-terminal domain: A3L11_10000.

Further reactions:
- Acetyl-CoA => Acetoacetyl-CoA. 2 Acetyl-CoA <=> CoA + Acetoacetyl-CoA (R00238, EC 2.3.1.9). Catalysed by acetyl-CoA C-acetyltransferase: A3L11_00750.
- (2S)-Ethylmalonyl-CoA <=> (2R)-Ethylmalonyl-CoA (R09979, EC 5.1.99.1). Catalysed by methylmalonyl-CoA/ethylmalonyl-CoA epimerase: A3L11_10010.
- D-Ribulose 1,5-bisphosphate => 2-Phosphoglycolate + 3-Phospho-D-glycerate. D-Ribulose 1,5-bisphosphate + Oxygen <=> 3-Phospho-D-glycerate + 2-Phosphoglycolate (R03140, EC 4.1.1.39). Catalysed by ribulose-bisphosphate carboxylase large chain: A3L11_01180.
- 2-Phosphoglycolate => Glycolate. 2-Phosphoglycolate + H2O <=> Glycolate + Orthophosphate (R01334, EC 3.1.3.18). Catalysed by phosphoglycolate phosphatase: A3L11_06310; phosphoglycolate phosphatase: A3L11_03475.
- Glyoxylate + L-Glutamate => 2-Oxoglutarate + Glycine. Glycine + 2-Oxoglutarate <=> Glyoxylate + L-Glutamate (R00372, EC 2.6.1.-). Catalysed by 2-aminoadipate transaminase: A3L11_00725; glyoxylate aminotransferase: A3L11_05690.
- Glyoxylate => Glycine. L-Alanine + Glyoxylate <=> Pyruvate + Glycine (R00369, EC 2.6.1.-). Catalysed by 2-aminoadipate transaminase: A3L11_00725; glyoxylate aminotransferase: A3L11_05690.
- Glycine => L-Serine. 5,10-Methylenetetrahydrofolate + Glycine + H2O <=> Tetrahydrofolate + L-Serine (R00945, EC 2.1.2.1). Catalysed by glycine hydroxymethyltransferase: A3L11_09035.
- Hydroxypyruvate => D-Glycerate. D-Glycerate + NAD+ <=> Hydroxypyruvate + NADH + H+ (R01388, EC 1.1.1.26). Catalysed by glyoxylate reductase: A3L11_07520, A3L11_09705.
- Glycine => Ammonia. Glycine + Tetrahydrofolate + NAD+ <=> 5,10-Methylenetetrahydrofolate + Ammonia + CO2 + NADH + H+ (R01221, EC 1.4.1.27). Catalysed by glycine cleavage system P protein (glycine dehydrogenase) subunit 1: A3L11_05790; glycine cleavage system P protein (glycine dehydrogenase) subunit 2: A3L11_05785; glycine cleavage system T protein (aminomethyltransferase): A3L11_01675; glycine cleavage system H protein: A3L11_00920.
- Glycolate <=> Glyoxylate. Glycolate + NAD+ <=> Glyoxylate + NADH + H+ (R00717, EC 1.1.1.26). Catalysed by glyoxylate reductase: A3L11_07520, A3L11_09705.
- L-Glutamate => L-Glutamine. ATP + L-Glutamate + Ammonia <=> ADP + Orthophosphate + L-Glutamine (R00253, EC 6.3.1.2). Catalysed by glutamine synthetase: A3L11_03240.
- D-Glycerate => 2-Phospho-D-glycerate. D-Glycerate + ATP <=> 2-Phospho-D-glycerate + ADP (R08572, EC 2.7.1.165). Catalysed by glycerate 2-kinase: A3L11_01270.

Modules complete in this genome:
- Pentose bisphosphate pathway (nucleoside degradation), archaea, nucleoside/NMP => 3-PGA/glycerone phosphate (M00968)
